(S)-allantoin degradation in Alloalcanivorax dieselolei B5

Class: Nitrogen metabolism. Proteins placed by automatic annotation (unreviewed entries).

Sub-pathway: (S)-ureidoglycolate from allantoate (aminidohydrolase route)
Step 1 of 1: allantoicase (EC 3.5.3.4). Genes: alc (B5T_03917, K0CF31)
  allantoate + H2O = (S)-ureidoglycolate + urea [RHEA:11016]
